One subsystem of EMBL GEMs Dyella japonica UNC79MFTsu3 2, a genome-scale metabolic model of Dyella japonica UNC79MFTsu3 2: 4 reactions and 5 genes.
The model file names no subsystems; reactions are grouped by the subsystem or pathway that their identifiers have in BiGG, VMH, KEGG or MetaCyc, so a group may be only a fragment of its pathway.

reaction | equation | compartment | EC | gene rule | PMID
3 4 dihydroxyphenylacetate 2 3 dioxygenase | O2 + 3-4-Dihydroxyphenylacetate => H+ + 2-Hydroxy-5-carboxymethylmuconate-Semialdehyde | cytosol | 1.13.11.15 | WP_051548892.1 | -
4 carboxy 2 hydroxymuconate 6 semialdehyde dehydrogenase | H2O + NAD+ + 2-Hydroxy-5-carboxymethylmuconate-Semialdehyde => 2 H+ + NADH + 5-Carboxymethyl-2-hydroxymuconate | cytosol | 1.2.1.60 | WP_026635239.1 | -
5 carboxymethyl 2 hydroxymuconate delta isomerase | 5-Carboxymethyl-2-hydroxymuconate => 5-Carboxy-2-oxohept-3-enedioate | cytosol | 5.3.3.10 | WP_026636410.1 | -
5 carboxy 2 oxohept 3 enedioate decarboxylation | H+ + 5-Carboxy-2-oxohept-3-enedioate => CO2 + 2-Hydroxyhepta-2-4-dienedioate | cytosol | - | WP_026633788.1 or WP_026636347.1 | -

Genes: WP_026635239.1, WP_026636410.1, WP_051548892.1, WP_026633788.1, WP_026636347.1

Subsystem: 4 hydroxyphenylacetate catabolism